A KEGG organism pathway
Organism: Stygiolobus azoricus (Prokaryotes > Archaea > Thermoproteota > Stygiolobus)
Genes are placed on KEGG's reference pathway by orthology. The organism may not use every step.

Genes:
  D1868_04585: anthranilate synthase component I [K01657; EC 4.1.3.27]
  D1868_04590: aminodeoxychorismate/anthranilate synthase component II [K01658; EC 4.1.3.27]
  D1868_02880: AMP-binding protein [K01897; EC 6.2.1.3]
  D1868_03895: ABC transporter substrate-binding protein [K02035]
  D1868_06130: ABC transporter substrate-binding protein [K02035]
  D1868_03890: ABC transporter permease subunit [K02033]
  D1868_05695: ABC transporter permease subunit [K02033]
  D1868_06140: ABC transporter permease subunit [K02033]
  D1868_10730: ABC transporter permease subunit [K02033]
  D1868_03885: ABC transporter permease subunit [K02034]
  D1868_05700: peptide ABC transporter permease [K02034]
  D1868_06165: ABC transporter permease subunit [K02034]
  D1868_10735: ABC transporter permease subunit [K02034]
  D1868_03880: ATP-binding cassette domain-containing protein [K02031]
  D1868_05705: ABC transporter ATP-binding protein [K02031]
  D1868_06145: ATP-binding cassette domain-containing protein [K02031]
  D1868_10740: ATP-binding cassette domain-containing protein [K02031]
  secY (D1868_02340): preprotein translocase subunit SecY [K03076]
  D1868_04275: signal recognition particle protein [K03106; EC 3.6.5.4]

Name of this pathway: Quorum sensing - Stygiolobus azoricus
KEGG pathway sazo02024
Class: Cellular Processes > Cellular community - prokaryotes
